A KEGG organism pathway
Organism: Phreatobacter cathodiphilus (Prokaryotes > Bacteria > Alphaproteobacteria > Phreatobacter)
The steps and any description are KEGG's general ones. This genome's genes are matched to them by orthology.

Reactions
- 3-Hydroxyanthranilate => Cinnavalininate. 2 3-Hydroxyanthranilate + 4 Oxygen <=> Cinnavalininate + 2 Superoxide + 2 Hydrogen peroxide + 2 H+ (R02670, EC 1.11.1.21). Catalysed by catalase-peroxidase: katG (C6569_16200).
- Indole-3-acetaldehyde => Indole-3-acetate. Indole-3-acetaldehyde + NAD+ + H2O <=> Indole-3-acetate + NADH + H+ (R02678, EC 1.2.1.3). Catalysed by aldehyde dehydrogenase (NAD+): C6569_11725, C6569_18930.
- (Indol-3-yl)acetamide => Indole-3-acetate. (Indol-3-yl)acetamide + H2O <=> Indole-3-acetate + Ammonia (R03096, EC 3.5.1.4). Catalysed by amidase: C6569_00450, C6569_02440, C6569_04400, C6569_04460, C6569_09705, C6569_20510.
- 3-Indoleacetonitrile => (Indol-3-yl)acetamide. (Indol-3-yl)acetamide <=> 3-Indoleacetonitrile + H2O (R04020, EC 4.2.1.84). Catalysed by nitrile hydratase subunit alpha: C6569_03205, nthA (C6569_12495); nitrile hydratase subunit beta: C6569_03210, C6569_03215, nthB (C6569_12500).
- 2-Oxoadipate => Glutaryl-CoA. 2-Oxoadipate + CoA + NAD+ <=> Glutaryl-CoA + CO2 + NADH + H+ (R01933, EC 1.2.1.-). Catalysed by dihydrolipoyl dehydrogenase: C6569_01315, lpdA (C6569_07510); 2-oxoglutarate dehydrogenase E2 component (dihydrolipoamide succinyltransferase): C6569_01325.
- Glutaryl-CoA => Crotonoyl-CoA. Glutaryl-CoA + Electron-transferring flavoprotein <=> Crotonoyl-CoA + Reduced electron-transferring flavoprotein + CO2 (R02488, EC 1.3.8.6). Catalysed by glutaryl-CoA dehydrogenase: C6569_02875.
- Crotonoyl-CoA => (S)-3-Hydroxybutanoyl-CoA. (S)-3-Hydroxybutanoyl-CoA <=> Crotonoyl-CoA + H2O (R03026, EC 4.2.1.17). Catalysed by enoyl-CoA hydratase: C6569_15720; 3-hydroxyacyl-CoA dehydrogenase / enoyl-CoA hydratase / 3-hydroxybutyryl-CoA epimerase: C6569_15460.
- (S)-3-Hydroxybutanoyl-CoA => Acetoacetyl-CoA. (S)-3-Hydroxybutanoyl-CoA + NAD+ <=> Acetoacetyl-CoA + NADH + H+ (R01975, EC 1.1.1.35). Catalysed by 3-hydroxyacyl-CoA dehydrogenase / enoyl-CoA hydratase / 3-hydroxybutyryl-CoA epimerase: C6569_15460.
- Acetoacetyl-CoA => Acetyl-CoA. 2 Acetyl-CoA <=> CoA + Acetoacetyl-CoA (R00238, EC 2.3.1.9). Catalysed by acetyl-CoA C-acetyltransferase: C6569_15465, C6569_17915, C6569_18215, C6569_19950.
- 5-Hydroxyindoleacetaldehyde => 5-Hydroxyindoleacetate. 5-Hydroxyindoleacetaldehyde + NAD+ + H2O <=> 5-Hydroxyindoleacetate + H+ + NADH (R04903, EC 1.2.1.3). Catalysed by aldehyde dehydrogenase (NAD+): C6569_11725, C6569_18930.

This pathway is Tryptophan metabolism - Phreatobacter cathodiphilus.
KEGG pathway phr00380
Class: Metabolism > Amino acid metabolism
